# Protein homeostasis > ubiquitin-proteasome system > 26S proteasome > 19S regulatory particle > ATPase components > regulatory component RPT2

Organism: Miscanthus sinensis
Source: MapMan bin assignment (PLAZA 5.0)

Genes assigned to this bin (4):
- Misin04G406500
- MisinT202500
- Misin02G376400
- Misin01G387200

Identifier: 19.2.5.2.1.2
Parent bin: Protein homeostasis > ubiquitin-proteasome system > 26S proteasome > 19S regulatory particle > ATPase components
